# Selenocompound metabolism - Luteimicrobium xylanilyticum
KEGG pathway lxl00450
Organism: Luteimicrobium xylanilyticum (Prokaryotes > Bacteria > Actinomycetota > Luteimicrobium)
Derived from the reference map by orthology, which does not show that the pathway is active here.
Class: Metabolism > Metabolism of other amino acids

Reactions:
L-Selenocysteine => L-Alanine + Hydrogen selenide. L-Selenocysteine + Reduced acceptor <=> Hydrogen selenide + L-Alanine + Acceptor (R03599, EC 4.4.1.16). Catalysed by cysteine desulfurase / selenocysteine lyase: sufS (KDY119_01596).
Selenate => Adenylyl selenate. ATP + Selenate <=> Diphosphate + Adenylyl selenate (R04929, EC 2.7.7.4). Catalysed by sulfate adenylyltransferase subunit 1: cysN (KDY119_00915), KDY119_02595; sulfate adenylyltransferase subunit 2: cysD (KDY119_00916), KDY119_02596; sulfate adenylyltransferase: met3 (KDY119_02599).
L-Selenocysteine => L-Selenocystathionine. O-Phosphorylhomoserine + L-Selenocysteine <=> L-Selenocystathionine + Orthophosphate (R04944, EC 2.5.1.48). Catalysed by cystathionine gamma-synthase: KDY119_02718, metB (KDY119_02365).
L-Selenocystathionine => Selenohomocysteine. L-Selenocystathionine + H2O <=> Selenohomocysteine + Ammonia + Pyruvate (R04941, EC 4.4.1.13). Catalysed by cysteine-S-conjugate beta-lyase: KDY119_03410.
Selenohomocysteine => L-Selenomethionine. Selenohomocysteine + 5-Methyltetrahydropteroyltri-L-glutamate <=> L-Selenomethionine + Tetrahydropteroyltri-L-glutamate (R09365, EC 2.1.1.13, 2.1.1.14). Catalysed by 5-methyltetrahydrofolate--homocysteine methyltransferase: metH (KDY119_02017); 5-methyltetrahydropteroyltriglutamate--homocysteine methyltransferase: metE (KDY119_03687).
L-Selenomethionine => Selenomethionyl-tRNA(Met). ATP + L-Selenomethionine + tRNA(Met) <=> AMP + Diphosphate + Selenomethionyl-tRNA(Met) (R04773, EC 6.1.1.10). Catalysed by methionyl-tRNA synthetase: marS (KDY119_02847).
L-Selenocysteine => L-Selenocystathionine. O-Succinyl-L-homoserine + L-Selenocysteine <=> L-Selenocystathionine + Succinate (R04946, EC 2.5.1.48). Catalysed by cystathionine gamma-synthase: KDY119_02718, metB.
Selenite => Hydrogen selenide. Hydrogen selenide + 3 NADP+ + 3 H2O <=> Selenite + 3 NADPH + 5 H+ (R03596, EC 1.8.1.9). Catalysed by thioredoxin reductase (NADPH): trxB (KDY119_00011), KDY119_01779, KDY119_02763.
Methylselenic acid => Methaneselenol. 2 NADPH + 2 H+ + Methylselenic acid <=> 2 NADP+ + 2 H2O + Methaneselenol (R09372, EC 1.8.1.9). Catalysed by thioredoxin reductase (NADPH): trxB, KDY119_01779, KDY119_02763.
